7,8-dihydroneopterin triphosphate biosynthesis in Streptomyces triticiradicis

Class: Cofactor biosynthesis. Proteins placed by automatic annotation (unreviewed entries).

Sub-pathway: 7,8-dihydroneopterin triphosphate from GTP
Step 1 of 1: GTP cyclohydrolase I (EC 3.5.4.16). Genes: folE (F8144_29670, A0A7J5D9Q6)
  GTP + H2O = 7,8-dihydroneopterin 3'-triphosphate + formate + H(+) [RHEA:17473]
